Vesicle trafficking > exocytic trafficking > secretory vesicle trafficking > ECHIDNA-YIP trafficking complex > component ECHIDNA
Oropetium thomaeum, MapMan bin assignment (PLAZA 5.0)

Identifier: 22.5.3.2.1
Parent bin: Vesicle trafficking > exocytic trafficking > secretory vesicle trafficking > ECHIDNA-YIP trafficking complex

Genes assigned to this bin (2):
- Ot_Chr3_gn33889
- Ot_Chr5_g03019
